Tricarboxylic acid cycle in Chitinimonas taiwanensis DSM 18899

Class: Carbohydrate metabolism. Proteins placed by automatic annotation (unreviewed entries).

Sub-pathway: isocitrate from oxaloacetate
Step 1 of 2: citrate synthase (unknown stereospecificity) (EC 2.3.3.16); citrate (Si)-synthase (EC 2.3.3.1). Genes: SAMN02745887_01537 (A0A1K2HEQ4)
  oxaloacetate + acetyl-CoA + H2O = citrate + CoA + H(+) [RHEA:16845]
Step 1 of 2: citrate synthase (unknown stereospecificity) (EC 2.3.3.16); citrate (Si)-synthase (EC 2.3.3.1); 2-methylcitrate synthase (EC 2.3.3.5). Genes: SAMN02745887_01497 (A0A1K2HFZ9)
  oxaloacetate + acetyl-CoA + H2O = citrate + CoA + H(+) [RHEA:16845]
  propanoyl-CoA + oxaloacetate + H2O = (2S,3S)-2-methylcitrate + CoA + H(+) [RHEA:23780]
Step 2 of 2: aconitate hydratase (EC 4.2.1.3). Genes: SAMN02745887_00637 (A0A1K2H8B1)
  citrate = D-threo-isocitrate [RHEA:10336]
Step 2 of 2: aconitate hydratase (EC 4.2.1.3); 2-methylisocitrate dehydratase (EC 4.2.1.99). Genes: SAMN02745887_00634 (A0A1K2H7K1)
  citrate = D-threo-isocitrate [RHEA:10336]
  (2S,3R)-3-hydroxybutane-1,2,3-tricarboxylate = 2-methyl-cis-aconitate + H2O [RHEA:17941]

Sub-pathway: succinate from succinyl-CoA (ligase route)
Step 1 of 1: succinate--CoA ligase (ADP-forming) (EC 6.2.1.5); succinate--CoA ligase (GDP-forming) (EC 6.2.1.4). Genes: sucD (SAMN02745887_01532, A0A1K2HEU5), sucC (SAMN02745887_01533, A0A1K2HFG9)
  succinate + ATP + CoA = succinyl-CoA + ADP + phosphate [RHEA:17661]
  GTP + succinate + CoA = succinyl-CoA + GDP + phosphate [RHEA:22120]

Sub-pathway: fumarate from succinate (eukaryal route)
Step 1 of 1: succinate dehydrogenase (EC 1.3.5.1). Genes: SAMN02745887_01540 (A0A1K2HEX2)
  a quinone + succinate = fumarate + a quinol [RHEA:40523]

Sub-pathway: (S)-malate from fumarate
Step 1 of 1: fumarate hydratase (EC 4.2.1.2). Genes: fumC (SAMN02745887_02037, A0A1K2HIW5)
  (S)-malate = fumarate + H2O [RHEA:12460]

Not placed at a step:
Other members. Genes: SAMN02745887_00137 (A0A1K2H3M8), SAMN02745887_00361 (A0A1K2H4T1), SAMN02745887_01541 (A0A1K2HEQ5)
